# Glutathione metabolism - Alistipes onderdonkii subsp. vulgaris
KEGG pathway aok00480
Organism: Alistipes onderdonkii subsp. vulgaris (Prokaryotes > Bacteria > Bacteroidota > Alistipes)
Derived from the reference map by orthology, which does not show that the pathway is active here.
Class: Metabolism > Metabolism of other amino acids

[Reactions]
Cys-Gly => Glycine + L-Cysteine. Cys-Gly + H2O <=> L-Cysteine + Glycine (R00899, EC 3.4.13.-). Catalysed by dipeptidase D: A3BBH6_00430, pepD (A3BBH6_01560).
R-S-Cysteinylglycine => S-Substituted L-cysteine + Glycine. R-S-Cysteinylglycine + H2O <=> S-Substituted L-cysteine + Glycine (R04951, EC 3.4.13.-). Catalysed by dipeptidase D: A3BBH6_00430, pepD.
